Monobactam biosynthesis - Alcaligenes faecalis ZD02
KEGG pathway afa00261
Organism: Alcaligenes faecalis ZD02 (Prokaryotes > Bacteria > Betaproteobacteria > Alcaligenes)
Genes are placed on KEGG's reference pathway by orthology. The organism may not use every step.
Class: Metabolism > Biosynthesis of other secondary metabolites

## Reactions
L-Aspartate => 4-Phospho-L-aspartate. ATP + L-Aspartate <=> ADP + 4-Phospho-L-aspartate (R00480, EC 2.7.2.4). Catalysed by aspartate kinase: UZ73_05760.
Sulfate => Adenylyl sulfate. ATP + Sulfate <=> Diphosphate + Adenylyl sulfate (R00529, EC 2.7.7.4). Catalysed by sulfate adenylyltransferase subunit 1: UZ73_14965; sulfate adenylyltransferase subunit 2: UZ73_14970; sulfate adenylyltransferase: UZ73_02605.
Pyruvate + L-Aspartate 4-semialdehyde => (2S,4S)-4-Hydroxy-2,3,4,5-tetrahydrodipicolinate. L-Aspartate 4-semialdehyde + Pyruvate <=> (2S,4S)-4-Hydroxy-2,3,4,5-tetrahydrodipicolinate + H2O (R10147, EC 4.3.3.7). Catalysed by 4-hydroxy-tetrahydrodipicolinate synthase: UZ73_05990, UZ73_06390, UZ73_08915.
(2S,4S)-4-Hydroxy-2,3,4,5-tetrahydrodipicolinate => 2,3,4,5-Tetrahydrodipicolinate. 2,3,4,5-Tetrahydrodipicolinate + NAD+ + H2O <=> (2S,4S)-4-Hydroxy-2,3,4,5-tetrahydrodipicolinate + NADH + H+ (R04198, EC 1.17.1.8). Catalysed by 4-hydroxy-tetrahydrodipicolinate reductase: UZ73_04000.
(2S,4S)-4-Hydroxy-2,3,4,5-tetrahydrodipicolinate => 2,3,4,5-Tetrahydrodipicolinate. 2,3,4,5-Tetrahydrodipicolinate + NADP+ + H2O <=> (2S,4S)-4-Hydroxy-2,3,4,5-tetrahydrodipicolinate + NADPH + H+ (R04199, EC 1.17.1.8). Catalysed by 4-hydroxy-tetrahydrodipicolinate reductase: UZ73_04000.
(S)-4-Hydroxymandelate => 4-Hydroxyphenylglyoxylate. (S)-4-Hydroxymandelate + Oxygen <=> 4-Hydroxyphenylglyoxylate + Hydrogen peroxide (R06633, EC 1.1.3.46). Catalysed by 4-hydroxymandelate oxidase: UZ73_08085.

## Other genes on the map
UZ73_01020: aspartate-semialdehyde dehydrogenase [K00133; EC 1.2.1.11]
